MapMan bin: Cell wall organisation > hemicellulose > xylan > biosynthesis > xylan alpha-1,3-arabinosyltransferase
Species: Panicum hallii
Database: MapMan bin assignment (PLAZA 5.0)
Identifier: 21.2.2.1.4
Parent bin: Cell wall organisation > hemicellulose > xylan > biosynthesis

Genes assigned to this bin (2):
- Pahal.1G228300
- Pahal.4G174900
